# Protein homeostasis > autophagy > nucleation complexes > phosphatidylinositol 3-kinase component VPS34/PI3K

Organism: Cucumis sativus
Source: MapMan bin assignment (MapMan store resource 536)

Genes assigned to this bin (1):
- csav3_2g024650

Identifier: 19.3.2.1
Parent bin: Protein homeostasis > autophagy > nucleation complexes
